# Protein degradation > peptide tagging > Ubiquitin (UBQ)-anchor addition (ubiquitylation) > UBQ-ligase E3 activities > RING-domain E3 ligase activities > RING-H2-type E3 ligase

Organism: Cyanidioschyzon merolae
Source: MapMan bin assignment (Mercator4 X4, Ensembl Plants 39)

Genes assigned to this bin (12):
- CYME_CME171C (similar to ring finger protein)
- CYME_CMG190C (unknown zinc finger protein)
- CYME_CMG008C (unknown Zinc finger protein)
- CYME_CMI144C (similar to ring finger protein)
- CYME_CMT604C (hypothetical protein)
- CYME_CMK039C (photoregulatory zinc-finger protein COP1)
- CMT443C
- CYME_CMS095C (hypothetical protein)
- CYME_CMK309C (unknown zinc-finger protein)
- CYME_CMM236C (hypothetical protein)
- CYME_CMO162C (similar to ring zinc finger protein)
- CYME_CMM012C (ring finger protein)

Identifier: 19.4.1.5.3.4
Parent bin: Protein degradation > peptide tagging > Ubiquitin (UBQ)-anchor addition (ubiquitylation) > UBQ-ligase E3 activities > RING-domain E3 ligase activities
